(S)-3-hydroxy-3-methylglutaryl-CoA degradation in Rhodoferax aquaticus

Class: Metabolic intermediate metabolism. Proteins placed by automatic annotation (unreviewed entries).

Sub-pathway: acetoacetate from (S)-3-hydroxy-3-methylglutaryl-CoA
Step 1 of 1: hydroxymethylglutaryl-CoA lyase (EC 4.1.3.4). Genes: EXZ61_18520 (A0A515ETM3)
  (3S)-3-hydroxy-3-methylglutaryl-CoA = acetoacetate + acetyl-CoA [RHEA:24404]
